One subsystem of 2093857.46 (emmamglass/ProbioticsAndWomensHealth), a genome-scale metabolic model of Dysosmobacter welbionis: 7 reactions and 14 genes.
The model file names no subsystems; reactions are grouped by the subsystem or pathway that their identifiers have in BiGG, VMH, KEGG or MetaCyc, so a group may be only a fragment of its pathway.
The model names genes by KEGG entries, such as pxl:BS614_01110. These are probably homologs, not this organism's own genes.

1. Phosphatidylglycerol:Membrane-Derived-Oligosaccharide-D-Glucose Glycerophosphotransferase, EC 2.7.8.20
   Diglucosyl-diacylglycerol + Phosphatidylglycerol <-> Glycerophosphoglycoglycerolipid + 1,2-Diacyl-sn-glycerol  (cytosol)
   Genes: pxl:BS614_01110 or ctet:BN906_02139 or tmm:Tmari_1711 or orn:DV701_17895

2. ATP:1,2-diacylglycerol 3-phosphotransferase, EC 2.7.1.107
   ATP + 1,2-Diacyl-sn-glycerol <-> 1,2-diacyl-sn-glycerol 3-phosphate + ADP + H+  (cytosol)
   Genes: obj:EIO64_07390 or hsd:SD1D_0562 or bcn:Bcen_1660

3. Diacylglycerol Acylhydrolase, EC 3.1.1.3, 3.1.1.79
   H2O + 1,2-Diacyl-sn-glycerol <-> Carboxylic acid + H+ + Glyceride  (cytosol)
   Genes: lbw:C3V36_01840

4. Monoacylglycerol Acylhydrolase, EC 3.1.1.23, 3.1.1.79
   Glyceride + H2O <-> Carboxylic acid + H+ + Glycerol  (cytosol)
   Genes: nsl:BOX37_08140 or aln:AS19_21590

5. Glycerol:Nad+ 2-Oxidoreductase, EC 1.1.1.6
   NAD + Glycerol <-> NADH + H+ + Glycerone  (cytosol)
   Genes: cno:NT01CX_0287 or rto:RTO_27640 or bprl:CL2_10050

6. ATP:glycerol 3-phosphotransferase, EC 2.7.1.30
   ATP + Glycerol <-> ADP + H+ + Glycerol-3-phosphate  (cytosol)
   Genes: obj:EIO64_05915

7. Triacylglycerol acylhydrolase, EC 3.1.1.3
   Triglyceride + H2O <-> 1,2-Diacyl-sn-glycerol + Fatty acid + H+  (cytosol)
   Genes: lbw:C3V36_01840

Genes: pxl:BS614_01110, ctet:BN906_02139, tmm:Tmari_1711, orn:DV701_17895, obj:EIO64_07390, hsd:SD1D_0562, bcn:Bcen_1660, cno:NT01CX_0287, rto:RTO_27640, bprl:CL2_10050, nsl:BOX37_08140, aln:AS19_21590, lbw:C3V36_01840, obj:EIO64_05915

Subsystem: Glycerolipid metabolism